A KEGG organism pathway
Organism: Trematomus bernacchii (emerald rockcod) (Eukaryotes > Animals > Fishes > other Teleostei)
Projected from a reference pathway through KEGG orthologs, so not all of it need apply to this organism.

## Reaction sequence 1
Step 1: [Protein]-L-serine => (Xyl)1 (Ser)1. UDP-D-xylose + [Protein]-L-serine <=> UDP + G00154 (R05925, EC 2.4.2.26). Catalysed by protein xylosyltransferase: xylt1 (117483076), xylt2 (117492066), 117493605.
Step 2: (Xyl)1 (Ser)1 => (Gal)1 (Xyl)1 (Ser)1. UDP-D-galactose + G00154 <=> UDP + G00155 (R05926, EC 2.4.1.133). Catalysed by xylosylprotein 4-beta-galactosyltransferase: b4galt7 (117469666).
Step 3: (Gal)1 (Xyl)1 (Ser)1 => (Gal)2 (Xyl)1 (Ser)1. UDP-D-galactose + G00155 <=> UDP + G00156 (R05927, EC 2.4.1.134). Catalysed by galactosylxylosylprotein 3-beta-galactosyltransferase: b3galt6 (117486501).
Step 4: (Gal)2 (Xyl)1 (Ser)1 => (Gal)2 (GlcA)1 (Xyl)1 (Ser)1. UDP-D-glucuronate + G00156 <=> UDP + G00157 (R05928, EC 2.4.1.135). Catalysed by galactosylgalactosylxylosylprotein 3-beta-glucuronosyltransferase 3: b3gat3 (117487961).

## Reaction sequence 2
Step 1: (Gal)2 (GlcA)1 (Xyl)1 (Ser)1 => (Gal)2 (GlcA)1 (GlcNAc)1 (Xyl)1 (Ser)1. UDP-N-acetyl-D-glucosamine + G00157 <=> UDP + G00162 (R05930, EC 2.4.1.223). Catalysed by alpha-1,4-N-acetylglucosaminyltransferase EXTL2: extl2 (117488490); alpha-1,4-N-acetylglucosaminyltransferase EXTL3: extl3 (117487005).
Step 2: (Gal)2 (GlcA)1 (GlcNAc)1 (Xyl)1 (Ser)1 => (Gal)2 (GlcA)2 (GlcNAc)1 (Xyl)1 (Ser)1. UDP-D-glucuronate + G00162 <=> UDP + G00163 (R05935, EC 2.4.1.225). Catalysed by glucuronyl/N-acetylglucosaminyl transferase EXT1: ext1b (117477648), ext1c (117477663), 117480396, 117486878; glucuronyl/N-acetylglucosaminyl transferase EXT2: ext2 (117471545).
Step 3: (Gal)2 (GlcA)2 (GlcNAc)1 (Xyl)1 (Ser)1 => (Gal)2 (GlcA)2 (GlcNAc)2 (Xyl)1 (Ser)1. UDP-N-acetyl-D-glucosamine + G00163 <=> UDP + G00164 (R05936, EC 2.4.1.224). Catalysed by alpha-1,4-N-acetylglucosaminyltransferase EXTL3: extl3.

## Further reactions
- G00164 + UDP-D-glucuronate <=> G00165 + UDP (R10138, EC 2.4.1.225). Catalysed by glucuronyl/N-acetylglucosaminyl transferase EXT1: ext1b, ext1c, 117480396, 117486878; glucuronyl/N-acetylglucosaminyl transferase EXT2: ext2.
- G00165 + UDP-N-acetyl-D-glucosamine <=> G13062 + UDP (R10139, EC 2.4.1.224). Catalysed by glucuronyl/N-acetylglucosaminyl transferase EXT1: ext1b, ext1c, 117480396, 117486878; glucuronyl/N-acetylglucosaminyl transferase EXT2: ext2.

## Other genes on the map
- hs3st1l2 (117472946): heparan sulfate (glucosamine) 3-O-sulfotransferase 1-like 2 [K01024; EC 2.8.2.23]
- hs3st1l1 (117475985): heparan sulfate (glucosamine) 3-O-sulfotransferase 1-like1 [K01024; EC 2.8.2.23]
- hs3st1 (117490315): heparan sulfate glucosamine 3-O-sulfotransferase 1 [K01024; EC 2.8.2.23]
- glceb (117471173): LOW QUALITY PROTEIN: D-glucuronyl C5-epimerase B [K01793; EC 5.1.3.17]
- hs2st1a (117488970): heparan sulfate 2-O-sulfotransferase 1 [K02513; EC 2.8.2.-]
- 117491031: heparan sulfate 2-O-sulfotransferase 1-like [K02513; EC 2.8.2.-]
- hs6st1a (117493288): heparan-sulfate 6-O-sulfotransferase 1-A [K02514; EC 2.8.2.-]
- ndst1a (117471052): bifunctional heparan sulfate N-deacetylase/N-sulfotransferase 1a [K02576; EC 3.5.1.-, 2.8.2.8]
- ndst2a (117492027): bifunctional heparan sulfate N-deacetylase/N-sulfotransferase 2 [K02577; EC 3.5.1.-, 2.8.2.8]
- ndst3 (117474737): bifunctional heparan sulfate N-deacetylase/N-sulfotransferase 4 isoform X1 [K02579; EC 3.5.1.-, 2.8.2.8]
- 117473890: heparan sulfate glucosamine 3-O-sulfotransferase 2-like [K07808; EC 2.8.2.29]
- hs3st2 (117493211): heparan sulfate glucosamine 3-O-sulfotransferase 2 [K07808; EC 2.8.2.29]
- si:ch211-216b21.2 (117473432): heparan sulfate glucosamine 3-O-sulfotransferase 3A1 [K07809; EC 2.8.2.30]
- hs3st3b1b (117473714): LOW QUALITY PROTEIN: heparan sulfate glucosamine 3-O-sulfotransferase 3B1b [K07809; EC 2.8.2.30]
- hs3st3l (117482600): heparan sulfate (glucosamine) 3-O-sulfotransferase 3-like [K07809; EC 2.8.2.30]
- hs3st3b1a (117492252): heparan sulfate glucosamine 3-O-sulfotransferase 3B1a [K07809; EC 2.8.2.30]
- hs6st2 (117488899): heparan-sulfate 6-O-sulfotransferase 2 isoform X1 [K08102; EC 2.8.2.-]
- hs6st3b (117481121): heparan-sulfate 6-O-sulfotransferase 3-B [K08103; EC 2.8.2.-]
- 117498981: heparan-sulfate 6-O-sulfotransferase 3-B-like [K08103; EC 2.8.2.-]
- 117498525: heparan sulfate glucosamine 3-O-sulfotransferase 5 [K08104; EC 2.8.2.23]

Name of this pathway: Glycosaminoglycan biosynthesis - heparan sulfate / heparin - Trematomus bernacchii (emerald rockcod)
KEGG pathway tben00534
Class: Metabolism > Glycan biosynthesis and metabolism

Heparan sulfate (HS) and heparin (Hep) are glycosaminoglycans with repeating disaccharide units that consist of alternating residues of alpha-D-glucosamine (GlcN) and uronic acid, the latter being either beta-D-glucuronic acid (GlcA) or alpha-L-iduronic acid (IdoA). In these sugar residues, sulfation modification may be performed at various positions. Structural studies show that Hep possesses a higher degree of sulfation than HS. The biosynthesis of HS/Hep occurs with the addition of the first GlcNAc residue by EXTL3 glycosyltransferase after completion of tetrasaccharide linkage region attached to serine residue of a core protein. The chain polymeraization is then catalyzed by EXT1 and EXT2 transferases. As the chain polymerizes, HS/Hep undergoes a series of modification reactions including N-deacetylation, N-sulfation, epimerization, and subsequently O-sulfation. As final products of biosynthesis, HS is present in the form of hepran sulfate proteoglycan (HSPG) whereas Hep exists as a sugar chain without a core protein. The proteoglycan families with HS, as well as CS (chondroitin sulfate), DS (dermatan sulfate), and KS (keratan sulfate), are composed of two main types depending on the subcellular locations: cell membrane and extracellular matrix. HS/Hep has been shown to bind to a variety of molecules, such as growth factors, chemokines, morphogens, and extracellular matrix components.

## Modules complete in this genome
- Glycosaminoglycan biosynthesis, linkage tetrasaccharide (M00057)
- Glycosaminoglycan biosynthesis, heparan sulfate backbone (M00059)
